A pathway in Sus scrofa.

How the pathway is wired (the order is not curated; it follows the arrows of the diagram):
1. CREBBP stimulates ALX1
2. CREBBP leads to CLOCK (PMID 14645221)
3. CREBBP binds CREB1 {P}
4. CREBBP leads to Acetylates histones (PMID 24616510)
5. CREBBP binds SMAD4
6. CREB1 {P} is converted to Enhances transcriptional activity towards cAMP responsive genes
7. SMAD4 is converted to [TGF-beta signaling pathway]
8. (FOXO1, PCNA, DDX21, IRF2, NCOA3, FBL, POLR1E, MAFG) leads to (PCNA {A}, FOXO1 {A}, POLR1E {A}, NCOA3 {A}, MAFG {A}, IRF2 {A}, FBL {A}, DDX21 {A}) (catalysed by CREBBP; PMID 10490106, 11154691, 12738767, 12929931, 9707565, 24207024, 28790157, 30540930, 35675826)
9. DDX21 {A} inhibits DDX21 helicase activity (PMID 28790157)
10. FBL {A} inhibits Methylation of Gln-105 on H2A (PMID 30540930)
11. POLR1E {A} inhibits Association of RNA polymerase I with the rDNA promotor region (PMID 24207024)
12. PCNA {A} leads to Removal of chromatin-bound PCNA and degradation during NER (PMID 24939902)

Members (15): NPAS2, FOXO1, PCNA, DDX21, SMAD4, BMAL1, IRF2, CREBBP, NCOA3, FBL, CREB1, CLOCK, POLR1E, MAFG, ALX1

This is the pathway: Rubinstein-Taybi syndrome 1
Organism: Sus scrofa. WikiPathways WP5367.
This pathway was inferred from Homo sapiens pathway WP5367.gpml (WP5367_r129307) with a 92.0% conversion rate.
Classified as: genetic disease; Rubinstein-Taybi syndrome; disease pathway

Rubinstein-Taybi syndrome is a rare disease caused by a pathogenic version of the CREBBP and/or EP300 genes.

Linked pathways: TGF-beta signaling pathway
Diagram labels: LEGEND; Coactivator; Transcriptional coactivater; Conversion; Stimulation; Catalysis; Binding; Inhibition; Phosphorylated; Acetylated
References:
- . PMID 30540930
- Chen S et al. (2013) Repression of RNA polymerase I upon stress is caused by inhibition of RNA-dependent deacetylation of PAF53 by SIRT7. Mol Cell. PMID 24207024
- Hung HL et al. (2001) Stimulation of NF-E2 DNA binding by CREB-binding protein (CBP)-mediated acetylation. J Biol Chem. PMID 11154691
- Masumi A et al. (2003) Interferon regulatory factor-2 regulates cell growth through its acetylation. J Biol Chem. PMID 12738767
- Cazzalini O et al. (2014) CBP and p300 acetylate PCNA to link its degradation with nucleotide excision repair synthesis. Nucleic Acids Res. PMID 24939902
- . PMID 28790157
- . PMID 9707565
- Chen H et al. (1999) Regulation of hormone-induced histone hyperacetylation and gene activation via acetylation of an acetylase. Cell. PMID 10490106
- . PMID 35675826
- . PMID 12929931
- Curtis AM et al. (2004) Histone acetyltransferase-dependent chromatin remodeling and the vascular clock. J Biol Chem. PMID 14645221
- Das C et al. (2014) Binding of the histone chaperone ASF1 to the CBP bromodomain promotes histone acetylation. Proc Natl Acad Sci U S A. PMID 24616510